A KEGG organism pathway
Organism: Azospirillum baldaniorum Sp245 (Prokaryotes > Bacteria > Alphaproteobacteria > Azospirillum)
Projected from a reference pathway through KEGG orthologs, so not all of it need apply to this organism.

Interactions and regulation (reference wiring, genes placed by orthology)
* Key: -> activation, -| inhibition, => induced expression, =| repressed expression, --- binding, -+- dissociation, ..> indirect effect, -/- lost interaction, ... state change.
* AZOBR_p1130065 [prtC] group (AZOBR_p1130065 [prtC], AZOBR_p130215 [prtC], AZOBR_p210080 [prtC], AZOBR_p60026 [prtC]) -| LL-37
* acrA group (acrA, AZOBR_p110061 [acrA], AZOBR_p1180010 [acrA], AZOBR_p230029 [acrA], AZOBR_p310207 [acrA], AZOBR_p350070 [acrA]) --- acrB group (acrB, AZOBR_p110062 [acrB], AZOBR_p1180011 [acrB], AZOBR_p230028 [acrB], AZOBR_p350071 [acrB])
* lpxA -> KDO2-lipid A

Genes
* AZOBR_p1130065: putative protease-like protein [K01406; EC 3.4.24.40]
* AZOBR_p130215: conserved protein of unknown function [K01406; EC 3.4.24.40]
* AZOBR_p210080: putative protease-like protein [K01406; EC 3.4.24.40]
* AZOBR_p60026: putative protease-like protein [K01406; EC 3.4.24.40]
* AZOBR_170005: putative N-acetylmuramoyl-L-alanine amidase [K01448; EC 3.5.1.28]
* AZOBR_p1160055: putative N-acetylmuramoyl-L-alanine amidase I [K01448; EC 3.5.1.28]
* degP2 (AZOBR_100105): serine endoprotease [K04771; EC 3.4.21.107]
* AZOBR_110065: serine endoprotease DegP-like [K04771; EC 3.4.21.107]
* AZOBR_180125: exported protein of unknown function [K04771; EC 3.4.21.107]
* AZOBR_p170086: putative Serine protease do-like precursor [K04771; EC 3.4.21.107]
* AZOBR_p110061: Efflux transporter, RND family (NolF-like) [K03585]
* AZOBR_p1180010: putative RND efflux transporter, MFP subunit [K03585]
* AZOBR_p230029: putative efflux transporter (RND family, MFP subunit) [K03585]
* AZOBR_p310207: RND efflux transporter, MFP subunit [K03585]
* AZOBR_p350070: putative auxiliary transport protein, MFP family [K03585]
* acrA (AZOBR_p420020): multidrug efflux transporter, AcrA component [K03585]
* AZOBR_p110062: multidrug efflux transporter (NolG-like) [K18138]
* AZOBR_p1180011: multidrug efflux transporter [K18138]
* AZOBR_p230028: putative cation/multidrug efflux pump,AcrB/AcrD/AcrF family [K18138]
* AZOBR_p350071: acriflavin resistance protein [K18138]
* acrB (AZOBR_p420021): multidrug efflux transporter, AcrB component [K18138]
* lpxA (AZOBR_100286): UDP-N-acetylglucosamine acyltransferase [K00677; EC 2.3.1.129]
* AZOBR_p220030: conserved membrane protein of unknown function [K14205; EC 2.3.2.3]

The pathway described above: Cationic antimicrobial peptide (CAMP) resistance - Azospirillum baldaniorum Sp245
KEGG pathway abs01503
Class: Human Diseases > Drug resistance: antimicrobial
